ecModel_batch (Yeast-Species-GEMs, ec_Lachancea_thermotolerans_GEM): Reactions with no subsystem (part 9 of 16)
Organism: Lachancea thermotolerans
3355 reactions and 615 genes.

1743. draw_prot_C5DLE6
   20.4496 prot_pool -> prot_C5DLE6  (cytoplasm)
   Genes: ADI1

1744. draw_prot_C5DLG0
   53.8169 prot_pool -> prot_C5DLG0  (cytoplasm)
   Genes: HXK2

1745. draw_prot_C5DLG6
   39.9189 prot_pool -> prot_C5DLG6  (cytoplasm)
   Genes: PDE1

1746. draw_prot_C5DLH7
   32.1002 prot_pool -> prot_C5DLH7  (cytoplasm)
   Genes: BNA6

1747. draw_prot_C5DLJ4
   49.0099 prot_pool -> prot_C5DLJ4  (cytoplasm)
   Genes: SAH1

1748. draw_prot_C5DLM8
   29.7232 prot_pool -> prot_C5DLM8  (cytoplasm)
   Genes: CHO1

1749. draw_prot_C5DLN0
   55.228 prot_pool -> prot_C5DLN0  (cytoplasm)
   Genes: ARO8

1750. draw_prot_C5DLN2
   104.734 prot_pool -> prot_C5DLN2  (cytoplasm)
   Genes: GPH1

1751. draw_prot_C5DLP8
   34.4224 prot_pool -> prot_C5DLP8  (cytoplasm)
   Genes: LSC1

1752. draw_prot_C5DLP9
   35.4099 prot_pool -> prot_C5DLP9  (cytoplasm)
   Genes: THI80

1753. draw_prot_C5DLQ7
   58.5624 prot_pool -> prot_C5DLQ7  (cytoplasm)
   Genes: SMP3

1754. draw_prot_C5DLR5
   37.5375 prot_pool -> prot_C5DLR5  (cytoplasm)
   Genes: URH1

1755. draw_prot_C5DLS3
   49.1659 prot_pool -> prot_C5DLS3  (cytoplasm)
   Genes: ISN1

1756. draw_prot_C5DLV3
   43.4393 prot_pool -> prot_C5DLV3  (cytoplasm)
   Genes: ERG6

1757. draw_prot_C5DLY1
   66.1578 prot_pool -> prot_C5DLY1  (cytoplasm)
   Genes: DOT1

1758. draw_prot_C5DLZ4
   76.6672 prot_pool -> prot_C5DLZ4  (cytoplasm)
   Genes: PPN1

1759. Triphosphate phosphohydrolase (No2)
   1.8057e-09 prot_C5DLZ4 + pmet_r_4403 -> diphosphate + phosphate  (cytoplasm)
   Genes: PPN1

1760. draw_prot_C5DM14
   61.4401 prot_pool -> prot_C5DM14  (cytoplasm)
   Genes: ERG11

1761. draw_prot_C5DM16
   25.2149 prot_pool -> prot_C5DM16  (cytoplasm)
   Genes: SOD2

1762. superoxide:superoxide oxidoreductase (No1)
   2 H+ [mitochondrion] + 2 superoxide [mitochondrion] + 2.7778e-09 prot_C5DM16 [cytoplasm] -> hydrogen peroxide [mitochondrion] + oxygen [mitochondrion]
   Genes: SOD2

1763. superoxide:superoxide oxidoreductase (reversible) (No1)
   hydrogen peroxide [mitochondrion] + oxygen [mitochondrion] + 2.7778e-09 prot_C5DM16 [cytoplasm] -> 2 H+ [mitochondrion] + 2 superoxide [mitochondrion]
   Genes: SOD2

1764. draw_prot_C5DM38
   56.2024 prot_pool -> prot_C5DM38  (cytoplasm)
   Genes: HST3

1765. draw_prot_C5DM60
   63.6434 prot_pool -> prot_C5DM60  (cytoplasm)
   Genes: PUT2

1766. draw_prot_C5DM74
   32.3031 prot_pool -> prot_C5DM74  (cytoplasm)
   Genes: INM1

1767. draw_prot_C5DM76
   76.6623 prot_pool -> prot_C5DM76  (cytoplasm)
   Genes: NCP1

1768. draw_prot_C5DMB1
   27.4369 prot_pool -> prot_C5DMB1  (cytoplasm)
   Genes: GPM1

1769. draw_prot_C5DMB3
   32.523 prot_pool -> prot_C5DMB3  (cytoplasm)
   Genes: MCR1

1770. draw_prot_C5DMB5
   69.5155 prot_pool -> prot_C5DMB5  (cytoplasm)
   Genes: SDH1

1771. draw_prot_C5DMG4
   33.8723 prot_pool -> prot_C5DMG4  (cytoplasm)
   Genes: COQ5

1772. draw_prot_C5DMH5
   50.0298 prot_pool -> prot_C5DMH5  (cytoplasm)
   Genes: LAT1

1773. draw_prot_C5DMI7
   114.545 prot_pool -> prot_C5DMI7  (cytoplasm)
   Genes: KGD1

1774. draw_prot_C5DMM5
   23.8317 prot_pool -> prot_C5DMM5  (cytoplasm)
   Genes: NCE103

1775. bicarbonate formation (No1)
   CO2 + H2O + 1.382e-10 prot_C5DMM5 -> bicarbonate + H+  (cytoplasm)
   Genes: NCE103

1776. draw_prot_C5DMS2
   74.6617 prot_pool -> prot_C5DMS2  (cytoplasm)
   Genes: ACS1

1777. draw_prot_C5DMU1
   53.1946 prot_pool -> prot_C5DMU1  (cytoplasm)
   Genes: PUT1

1778. draw_prot_C5DMW4
   47.9368 prot_pool -> prot_C5DMW4  (cytoplasm)
   Genes: KGD2

1779. draw_prot_C5DN02
   172.762 prot_pool -> prot_C5DN02  (cytoplasm)
   Genes: ARO1

1780. draw_prot_C5DN45
   45.4275 prot_pool -> prot_C5DN45  (cytoplasm)
   Genes: PDA1

1781. draw_prot_C5DN52
   26.9881 prot_pool -> prot_C5DN52  (cytoplasm)
   Genes: GRX3

1782. draw_prot_C5DN59
   176.809 prot_pool -> prot_C5DN59  (cytoplasm)
   Genes: DNF2

1783. O-Phosphoryl-Ethanolamine transport in via proton symport (No1)
   H+ [extracellular] + O-phosphoethanolamine [extracellular] + 0.00012237 prot_C5DN59 [cytoplasm] -> H+ [cytoplasm] + O-phosphoethanolamine [cytoplasm]
   Genes: DNF2

1784. O-phosphoethanolamine transport
   H+ [cytoplasm] + O-phosphoethanolamine [cytoplasm] -> H+ [endoplasmic reticulum] + O-phosphoethanolamine [endoplasmic reticulum]

1785. O-phosphoethanolamine transport (reversible)
   H+ [endoplasmic reticulum] + O-phosphoethanolamine [endoplasmic reticulum] -> H+ [cytoplasm] + O-phosphoethanolamine [cytoplasm]

1786. O-Phosphoryl-Ethanolamine transport in via proton symport (reversible) (No1)
   H+ [cytoplasm] + O-phosphoethanolamine [cytoplasm] + 0.00012237 prot_C5DN59 [cytoplasm] -> H+ [extracellular] + O-phosphoethanolamine [extracellular]
   Genes: DNF2

1787. draw_prot_C5DN66
   27.1094 prot_pool -> prot_C5DN66  (cytoplasm)
   Genes: GCG1

1788. draw_prot_C5DN86
   42.8202 prot_pool -> prot_C5DN86  (cytoplasm)
   Genes: SER1

1789. draw_prot_C5DN91
   29.8343 prot_pool -> prot_C5DN91  (cytoplasm)
   Genes: NNT1

1790. draw_prot_C5DNA4
   43.1749 prot_pool -> prot_C5DNA4  (cytoplasm)
   Genes: HEM15

1791. draw_prot_C5DNA5
   70.3015 prot_pool -> prot_C5DNA5  (cytoplasm)
   Genes: ALE1

1792. draw_prot_C5DNB9
   35.403 prot_pool -> prot_C5DNB9  (cytoplasm)
   Genes: TDH2

1793. draw_prot_C5DNE9
   31.6338 prot_pool -> prot_C5DNE9  (cytoplasm)
   Genes: RER2

1794. draw_prot_C5DNF1
   89.3489 prot_pool -> prot_C5DNF1  (cytoplasm)
   Genes: NTH2

1795. draw_prot_C5DNH7
   44.0049 prot_pool -> prot_C5DNH7  (cytoplasm)
   Genes: SUA5

1796. draw_prot_C5DNH8
   103.238 prot_pool -> prot_C5DNH8  (cytoplasm)
   Genes: PMR1

1797. Calcium-transporting ATPase 2 (EC 3.6.3.8) (Golgi Ca(2+)-ATPase) (No1)
   H2O [Golgi] + Ca(2+) [cytoplasm] + ATP [Golgi] + 7.8468e-07 prot_C5DNH8 [cytoplasm] -> H+ [Golgi] + phosphate [Golgi] + Ca(2+) [Golgi] + ADP [Golgi]
   Genes: PMR1

1798. draw_prot_C5DNI3
   44.3457 prot_pool -> prot_C5DNI3  (cytoplasm)
   Genes: ILV5

1799. draw_prot_C5DNI7
   36.6903 prot_pool -> prot_C5DNI7  (cytoplasm)
   Genes: TAL1

1800. draw_prot_C5DNK3
   217.032 prot_pool -> prot_C5DNK3  (cytoplasm)
   Genes: GSC2

1801. draw_prot_C5DNN1
   87.1589 prot_pool -> prot_C5DNN1  (cytoplasm)
   Genes: MNL2

1802. draw_prot_C5DNN2
   52.111 prot_pool -> prot_C5DNN2  (cytoplasm)
   Genes: SHM1

1803. draw_prot_C5DNR1
   29.1826 prot_pool -> prot_C5DNR1  (cytoplasm)
   Genes: SEC53

1804. draw_prot_C5E1X3
   58.0763 prot_pool -> prot_C5E1X3  (cytoplasm)
   Genes: ZWF1

1805. draw_prot_C5E1Z5
   45.3152 prot_pool -> prot_C5E1Z5  (cytoplasm)
   Genes: LSC2

1806. draw_prot_C5E208
   28.8137 prot_pool -> prot_C5E208  (cytoplasm)
   Genes: COQ9

1807. draw_prot_C5E209
   40.2593 prot_pool -> prot_C5E209  (cytoplasm)
   Genes: SFA1

1808. draw_prot_C5E211
   24.024 prot_pool -> prot_C5E211  (cytoplasm)
   Genes: FAP7

1809. draw_prot_C5E222
   33.6596 prot_pool -> prot_C5E222  (cytoplasm)
   Genes: PNP1

1810. draw_prot_C5E278
   46.2798 prot_pool -> prot_C5E278  (cytoplasm)
   Genes: GCV2

1811. draw_prot_C5E297
   206.434 prot_pool -> prot_C5E297  (cytoplasm)
   Genes: FAS2

1812. draw_prot_C5E2G7
   46.538 prot_pool -> prot_C5E2G7  (cytoplasm)
   Genes: POS5

1813. draw_prot_C5E2I9
   60.4906 prot_pool -> prot_C5E2I9  (cytoplasm)
   Genes: HIS7

1814. draw_prot_C5E2M5
   64.9736 prot_pool -> prot_C5E2M5  (cytoplasm)
   Genes: COQ8

1815. draw_prot_C5E2N6
   68.2549 prot_pool -> prot_C5E2N6  (cytoplasm)
   Genes: MET13

1816. draw_prot_C5E2N9
   39.6828 prot_pool -> prot_C5E2N9  (cytoplasm)
   Genes: PDB1

1817. draw_prot_C5E2P3
   128.923 prot_pool -> prot_C5E2P3  (cytoplasm)
   Genes: PYC2

1818. draw_prot_C5E2Q2
   55.7744 prot_pool -> prot_C5E2Q2  (cytoplasm)
   Genes: OLE1

1819. draw_prot_C5E2R7
   16.9049 prot_pool -> prot_C5E2R7  (cytoplasm)
   Genes: C5E2R7_LACTC

1820. 5-hydroxyisourate amidohydrolase (No1)
   H2O + 5-hydroxyisourate + 1.1574e-05 prot_C5E2R7 -> H+ + 5-hydroxy-2-oxo-4-ureido-2,5-dihydro-1H-imidazole-5-carboxylate  (cytoplasm)
   Genes: C5E2R7_LACTC

1821. draw_prot_C5E2T4
   102.308 prot_pool -> prot_C5E2T4  (cytoplasm)
   Genes: TPS2

1822. draw_prot_C5E2U5
   53.174 prot_pool -> prot_C5E2U5  (cytoplasm)
   Genes: COX15

1823. draw_prot_C5E304
   34.7442 prot_pool -> prot_C5E304  (cytoplasm)
   Genes: C5E304_LACTC

1824. urate:oxygen oxidoreductase (No1)
   H2O + oxygen + urate + 1.5347e-05 prot_C5E304 -> hydrogen peroxide + 5-hydroxyisourate  (cytoplasm)
   Genes: C5E304_LACTC

1825. draw_prot_C5E341
   61.2461 prot_pool -> prot_C5E341  (cytoplasm)
   Genes: ARG2

1826. draw_prot_C5E375
   33.7276 prot_pool -> prot_C5E375  (cytoplasm)
   Genes: YJL068C

1827. draw_prot_C5E393
   80.6618 prot_pool -> prot_C5E393  (cytoplasm)
   Genes: GSY1

1828. draw_prot_C5E3B7
   46.5226 prot_pool -> prot_C5E3B7  (cytoplasm)
   Genes: IDP1

1829. draw_prot_C5E3C4
   39.0534 prot_pool -> prot_C5E3C4  (cytoplasm)
   Genes: LEU2

1830. draw_prot_C5E3D1
   33.3009 prot_pool -> prot_C5E3D1  (cytoplasm)
   Genes: ILV6

1831. draw_prot_C5E3D3
   59.6445 prot_pool -> prot_C5E3D3  (cytoplasm)
   Genes: PGS1

1832. draw_prot_C5E3F8
   38.3134 prot_pool -> prot_C5E3F8  (cytoplasm)
   Genes: HIS2

1833. draw_prot_C5E3H6
   44.5908 prot_pool -> prot_C5E3H6  (cytoplasm)
   Genes: PGK1

1834. draw_prot_C5E3J8
   28.9709 prot_pool -> prot_C5E3J8  (cytoplasm)
   Genes: URA3

1835. draw_prot_C5E3L8
   32.8195 prot_pool -> prot_C5E3L8  (cytoplasm)
   Genes: IPK1

1836. draw_prot_C5E3M7
   82.8437 prot_pool -> prot_C5E3M7  (cytoplasm)
   Genes: ERG7

1837. draw_prot_C5E3N4
   80.9222 prot_pool -> prot_C5E3N4  (cytoplasm)
   Genes: QNS1

1838. ADP-ribose 2,3-cyclic phosphodiesterase, EC 3.1.4.37
   2',3'-cyclic AMP + H+ + H2O -> adenosine 2'-phosphate  (cytoplasm)
   Genes: CPD1

1839. alkaline phosphatase, EC 3.1.3.-
   adenosine 2'-phosphate + H2O -> adenosine + phosphate  (cytoplasm)

1840. Adenosine- 2'-Monophosphate transport in via proton symport (reversible)
   adenosine 2'-phosphate [cytoplasm] + H+ [cytoplasm] -> H+ [extracellular] + adenosine 2'-phosphate [extracellular]

1841. Adenosine- 2'-Monophosphate transport in via proton symport
   H+ [extracellular] + adenosine 2'-phosphate [extracellular] -> adenosine 2'-phosphate [cytoplasm] + H+ [cytoplasm]

1842. D-arabinose 1-dehydrogenase (NAD), EC 1.1.1.116
   D-arabinose + NAD -> D-arabinono-1,4-lactone + H+ + NADH  (cytoplasm)
   Genes: ARA2

1843. deoxyhypusine synthase, cytosolic/mitochondrial, EC 2.5.1.46
   H2O [cytoplasm] + spermidine [cytoplasm] + ubiquinone-6 [mitochondrion] -> 4-aminobutanal [cytoplasm] + trimethylenediamine [cytoplasm] + ubiquinol-6 [mitochondrion]
   Genes: DYS1

1844. geranylgeranyltranstransferase
   geranylgeranyl diphosphate + isopentenyl diphosphate -> diphosphate + pentaprenyl diphosphate  (cytoplasm)

1845. pentaprenyl diphosphate transport
   pentaprenyl diphosphate [cytoplasm] -> pentaprenyl diphosphate [mitochondrion]

1846. pentaprenyl diphosphate transport (reversible)
   pentaprenyl diphosphate [mitochondrion] -> pentaprenyl diphosphate [cytoplasm]

1847. glutathione peroxidase, mitochondria
   2 glutathione + hydrogen peroxide -> glutathione disulfide + 2 H2O  (mitochondrion)
   Genes: GRX5

1848. glutathione peroxidase, mitochondria (reversible)
   glutathione disulfide + 2 H2O -> 2 glutathione + hydrogen peroxide  (mitochondrion)
   Genes: GRX5

1849. L-asparaginase, EC 3.5.1.1
   H2O + L-asparagine -> ammonium + L-aspartate  (extracellular)
   Genes: ASP3-1 or ASP3-2 or ASP3-3 or ASP3-4

1850. spontaneous cis-aconitate(3-) to trans-aconitate
   cis-aconitate -> trans-aconitate  (mitochondrion)

1851. spontaneous cis-aconitate(3-) to trans-aconitate (reversible)
   trans-aconitate -> cis-aconitate  (mitochondrion)

1852. spontaneous cis-aconitate(3-) to trans-aconitate
   cis-aconitate -> trans-aconitate  (cytoplasm)

1853. spontaneous cis-aconitate(3-) to trans-aconitate (reversible)
   trans-aconitate -> cis-aconitate  (cytoplasm)

1854. xanthine phosphoribosyltransferase, EC 2.4.2.-
   9H-xanthine + PRPP -> diphosphate + xanthosine-5-phosphate  (cytoplasm)
   Genes: XPT1

1855. 5'-nucleotidase (XMP)
   H2O + xanthosine-5-phosphate -> phosphate + xanthosine  (cytoplasm)

1856. 3-hydroxyacyl-thioester dehydratase (trans-but-2-enoyl-ACP), EC 4.2.1.-
   3-hydroxybutanoyl-ACP -> H2O + trans-but-2-enoyl-ACP  (mitochondrion)
   Genes: HTD2

1857. 3-hydroxyacyl-thioester dehydratase (trans-but-2-enoyl-ACP) (reversible), EC 4.2.1.-
   H2O + trans-but-2-enoyl-ACP -> 3-hydroxybutanoyl-ACP  (mitochondrion)
   Genes: HTD2

1858. 3-hydroxyacyl-thioester dehydratase (trans-hex-2-enoyl-ACP), EC 4.2.1.-
   3-hydroxyhexanoyl-ACP -> H2O + trans-hex-2-enoyl-ACP  (mitochondrion)
   Genes: HTD2

1859. 3-hydroxyacyl-thioester dehydratase (trans-hex-2-enoyl-ACP) (reversible), EC 4.2.1.-
   H2O + trans-hex-2-enoyl-ACP -> 3-hydroxyhexanoyl-ACP  (mitochondrion)
   Genes: HTD2

1860. 3-hydroxyacyl-thioester dehydratase (trans-oct-2-enoyl-ACP), EC 4.2.1.-
   3-hydroxyoctanoyl-ACP -> H2O + trans-oct-2-enoyl-ACP  (mitochondrion)
   Genes: HTD2

1861. 3-hydroxyacyl-thioester dehydratase (trans-oct-2-enoyl-ACP) (reversible), EC 4.2.1.-
   H2O + trans-oct-2-enoyl-ACP -> 3-hydroxyoctanoyl-ACP  (mitochondrion)
   Genes: HTD2

1862. fatty-acid--CoA ligase (behenate), ER membrane
   CoA + ATP + behenate -> docosanoyl-CoA + AMP + diphosphate  (endoplasmic reticulum membrane)
   Genes: FAT1

1863. fatty-acid--CoA ligase (behenate), ER membrane (reversible)
   docosanoyl-CoA + AMP + diphosphate -> CoA + ATP + behenate  (endoplasmic reticulum membrane)
   Genes: FAT1

1864. docosanoyl-CoA transport, cytoplasm-ER membrane (reversible)
   docosanoyl-CoA [endoplasmic reticulum membrane] -> docosanoyl-CoA [cytoplasm]

1865. docosanoyl-CoA transport, cytoplasm-ER membrane
   docosanoyl-CoA [cytoplasm] -> docosanoyl-CoA [endoplasmic reticulum membrane]

1866. docosanoyl-CoA transport, lipid particle-cytoplasm (reversible)
   docosanoyl-CoA [cytoplasm] -> docosanoyl-CoA [lipid particle]

1867. docosanoyl-CoA transport, lipid particle-cytoplasm
   docosanoyl-CoA [lipid particle] -> docosanoyl-CoA [cytoplasm]

1868. docosanoyl-CoA transport, cell envelope-cytoplasm (reversible)
   docosanoyl-CoA [cytoplasm] -> docosanoyl-CoA [cell envelope]

1869. docosanoyl-CoA transport, cell envelope-cytoplasm
   docosanoyl-CoA [cell envelope] -> docosanoyl-CoA [cytoplasm]

1870. fatty-acid--CoA ligase (behenate), lipid particle (reversible)
   diphosphate + AMP + docosanoyl-CoA -> CoA + ATP + behenate  (lipid particle)
   Genes: FAT1

1871. fatty-acid--CoA ligase (behenate), lipid particle
   CoA + ATP + behenate -> diphosphate + AMP + docosanoyl-CoA  (lipid particle)
   Genes: FAT1

1872. fatty-acid--CoA ligase (lignoceric acid), ER membrane
   CoA + ATP + lignoceric acid -> tetracosanoyl-CoA + AMP + diphosphate  (endoplasmic reticulum membrane)
   Genes: FAT1

1873. fatty-acid--CoA ligase (lignoceric acid), ER membrane (reversible)
   tetracosanoyl-CoA + AMP + diphosphate -> CoA + ATP + lignoceric acid  (endoplasmic reticulum membrane)
   Genes: FAT1

1874. lignoceric acid transport, ER membrane-lipid particle
   lignoceric acid [endoplasmic reticulum membrane] -> lignoceric acid [lipid particle]

1875. fatty-acid--CoA ligase (lignoceric acid), lipid particle
   CoA + ATP + lignoceric acid -> diphosphate + AMP + tetracosanoyl-CoA  (lipid particle)
   Genes: FAT1

1876. tetracosanoyl-CoA transport, lipid particle-cytoplasm
   tetracosanoyl-CoA [lipid particle] -> tetracosanoyl-CoA [cytoplasm]

1877. tetracosanoyl-CoA transport
   tetracosanoyl-CoA [cytoplasm] -> tetracosanoyl-CoA [endoplasmic reticulum]

1878. tetracosanoyl-CoA transport (reversible)
   tetracosanoyl-CoA [endoplasmic reticulum] -> tetracosanoyl-CoA [cytoplasm]

1879. tetracosanoyl-CoA transport, cytoplasm-ER membrane
   tetracosanoyl-CoA [cytoplasm] -> tetracosanoyl-CoA [endoplasmic reticulum membrane]

1880. tetracosanoyl-CoA transport, cytoplasm-ER membrane (reversible)
   tetracosanoyl-CoA [endoplasmic reticulum membrane] -> tetracosanoyl-CoA [cytoplasm]

1881. tetracosanoyl-CoA transport, lipid particle-cytoplasm (reversible)
   tetracosanoyl-CoA [cytoplasm] -> tetracosanoyl-CoA [lipid particle]

1882. fatty-acid--CoA ligase (lignoceric acid), lipid particle (reversible)
   diphosphate + AMP + tetracosanoyl-CoA -> CoA + ATP + lignoceric acid  (lipid particle)
   Genes: FAT1

1883. lignoceric acid transport, ER membrane-lipid particle (reversible)
   lignoceric acid [lipid particle] -> lignoceric acid [endoplasmic reticulum membrane]

1884. lignoceric acid transport, ER membrane-ER
   lignoceric acid [endoplasmic reticulum membrane] -> lignoceric acid [endoplasmic reticulum]

1885. lignoceric acid transport, ER membrane-ER (reversible)
   lignoceric acid [endoplasmic reticulum] -> lignoceric acid [endoplasmic reticulum membrane]

1886. lignoceric acid transport, cell envelope-ER membrane (reversible)
   lignoceric acid [endoplasmic reticulum membrane] -> lignoceric acid [cell envelope]

1887. lignoceric acid transport, cell envelope-ER membrane
   lignoceric acid [cell envelope] -> lignoceric acid [endoplasmic reticulum membrane]

1888. tetracosanoyl-CoA transport, cell envelope-cytoplasm (reversible)
   tetracosanoyl-CoA [cytoplasm] -> tetracosanoyl-CoA [cell envelope]

1889. tetracosanoyl-CoA transport, cell envelope-cytoplasm
   tetracosanoyl-CoA [cell envelope] -> tetracosanoyl-CoA [cytoplasm]

1890. fatty-acid--CoA ligase (cerotic acid), ER membrane
   CoA + ATP + cerotic acid -> hexacosanoyl-CoA + AMP + diphosphate  (endoplasmic reticulum membrane)
   Genes: FAT1

1891. fatty-acid--CoA ligase (cerotic acid), ER membrane (reversible)
   hexacosanoyl-CoA + AMP + diphosphate -> CoA + ATP + cerotic acid  (endoplasmic reticulum membrane)
   Genes: FAT1

1892. cerotic acid transport, ER membrane-lipid particle
   cerotic acid [endoplasmic reticulum membrane] -> cerotic acid [lipid particle]

1893. fatty-acid--CoA ligase (cerotic acid), lipid particle
   CoA + ATP + cerotic acid -> diphosphate + AMP + hexacosanoyl-CoA  (lipid particle)
   Genes: FAT1

1894. hexacosanoyl-CoA transport, lipid particle-cytoplasm
   hexacosanoyl-CoA [lipid particle] -> hexacosanoyl-CoA [cytoplasm]

1895. hexacosanoyl-CoA transport
   hexacosanoyl-CoA [cytoplasm] -> hexacosanoyl-CoA [endoplasmic reticulum]

1896. hexacosanoyl-CoA transport (reversible)
   hexacosanoyl-CoA [endoplasmic reticulum] -> hexacosanoyl-CoA [cytoplasm]

1897. hexacosanoyl-CoA transport, cytoplasm-ER membrane
   hexacosanoyl-CoA [cytoplasm] -> hexacosanoyl-CoA [endoplasmic reticulum membrane]

1898. hexacosanoyl-CoA transport, cytoplasm-ER membrane (reversible)
   hexacosanoyl-CoA [endoplasmic reticulum membrane] -> hexacosanoyl-CoA [cytoplasm]

1899. hexacosanoyl-CoA transport, lipid particle-cytoplasm (reversible)
   hexacosanoyl-CoA [cytoplasm] -> hexacosanoyl-CoA [lipid particle]

1900. fatty-acid--CoA ligase (cerotic acid), lipid particle (reversible)
   diphosphate + AMP + hexacosanoyl-CoA -> CoA + ATP + cerotic acid  (lipid particle)
   Genes: FAT1

1901. cerotic acid transport, ER membrane-lipid particle (reversible)
   cerotic acid [lipid particle] -> cerotic acid [endoplasmic reticulum membrane]

1902. cerotic acid transport, ER membrane-ER
   cerotic acid [endoplasmic reticulum membrane] -> cerotic acid [endoplasmic reticulum]

1903. cerotic acid transport, ER membrane-ER (reversible)
   cerotic acid [endoplasmic reticulum] -> cerotic acid [endoplasmic reticulum membrane]

1904. cerotic acid transport, cell envelope-ER membrane (reversible)
   cerotic acid [endoplasmic reticulum membrane] -> cerotic acid [cell envelope]

1905. cerotic acid transport, cell envelope-ER membrane
   cerotic acid [cell envelope] -> cerotic acid [endoplasmic reticulum membrane]

1906. hexacosanoyl-CoA transport, cell envelope-cytoplasm (reversible)
   hexacosanoyl-CoA [cytoplasm] -> hexacosanoyl-CoA [cell envelope]

1907. hexacosanoyl-CoA transport, cell envelope-cytoplasm
   hexacosanoyl-CoA [cell envelope] -> hexacosanoyl-CoA [cytoplasm]

1908. PA phosphatase (1-16:0, 2-16:1), Golgi membrane, EC 3.1.3.-, 3.1.3.4
   phosphatidate (1-16:0, 2-16:1) + H2O -> phosphate + diglyceride (1-16:0, 2-16:1)  (Golgi membrane)
   Genes: LPP1

1909. PA phosphatase (1-16:0, 2-18:1), Golgi membrane, EC 3.1.3.-, 3.1.3.4
   H2O + phosphatidate (1-16:0, 2-18:1) -> phosphate + diglyceride (1-16:0, 2-18:1)  (Golgi membrane)
   Genes: LPP1

1910. PA phosphatase (1-16:1, 2-16:1), Golgi membrane, EC 3.1.3.-, 3.1.3.4
   H2O + phosphatidate (1-16:1, 2-16:1) -> phosphate + diglyceride (1-16:1, 2-16:1)  (Golgi membrane)
   Genes: LPP1

1911. PA phosphatase (1-16:1, 2-18:1), Golgi membrane, EC 3.1.3.-, 3.1.3.4
   H2O + phosphatidate (1-16:1, 2-18:1) -> phosphate + diglyceride (1-16:1, 2-18:1)  (Golgi membrane)
   Genes: LPP1

1912. PA phosphatase (1-18:0, 2-16:1), Golgi membrane, EC 3.1.3.-, 3.1.3.4
   H2O + phosphatidate (1-18:0, 2-16:1) -> phosphate + diglyceride (1-18:0, 2-16:1)  (Golgi membrane)
   Genes: LPP1

1913. PA phosphatase (1-18:0, 2-18:1), Golgi membrane, EC 3.1.3.-, 3.1.3.4
   H2O + phosphatidate (1-18:0, 2-18:1) -> phosphate + diglyceride (1-18:0, 2-18:1)  (Golgi membrane)
   Genes: LPP1

1914. PA phosphatase (1-18:1, 2-16:1), Golgi membrane, EC 3.1.3.-, 3.1.3.4
   H2O + phosphatidate (1-18:1, 2-16:1) -> phosphate + diglyceride (1-18:1, 2-16:1)  (Golgi membrane)
   Genes: LPP1

1915. PA phosphatase (1-18:1, 2-18:1), Golgi membrane, EC 3.1.3.-, 3.1.3.4
   H2O + phosphatidate (1-18:1, 2-18:1) -> phosphate + diglyceride (1-18:1, 2-18:1)  (Golgi membrane)
   Genes: LPP1

1916. lysoPI acyltransferase (1-18:0, 2-16:1), ER membrane, EC 2.3.-.-
   stearoyl-CoA + sn-2-acyl-1-lysophosphatidylinositol (16:1) -> CoA + 1-phosphatidyl-1D-myo-inositol (1-18:0, 2-16:1)  (endoplasmic reticulum membrane)
   Genes: CST26

1917. 1-phosphatidyl-1D-myo-inositol (1-18:0, 2-16:1) transport, ER membrane-Golgi membrane
   1-phosphatidyl-1D-myo-inositol (1-18:0, 2-16:1) [endoplasmic reticulum membrane] -> 1-phosphatidyl-1D-myo-inositol (1-18:0, 2-16:1) [Golgi membrane]

1918. IPC synthase (PI (1-18:0, 2-16:1) ceramide-1 (C24)), EC 2.-.-.-
   ceramide-1 (C24) [Golgi] + 1-phosphatidyl-1D-myo-inositol (1-18:0, 2-16:1) [Golgi membrane] -> inositol-P-ceramide A (C24) [Golgi] + diglyceride (1-18:0, 2-16:1) [Golgi membrane]
   Genes: KEI1 and AUR1

1919. inositol-P-ceramide A (C24) [Golgi] SLIME rxn
   inositol-P-ceramide A (C24) [Golgi] -> 0.894264 inositol-P-ceramide backbone [Golgi] + 0.284483 C18:0 chain [cytoplasm] + 0.368644 C24:0 chain [cytoplasm]

1920. IPC transport
   inositol-P-ceramide A (C24) [Golgi] -> inositol-P-ceramide A (C24) [endoplasmic reticulum]

1921. IPC transport (reversible)
   inositol-P-ceramide A (C24) [endoplasmic reticulum] -> inositol-P-ceramide A (C24) [Golgi]

1922. IPC synthase (PI (1-18:0, 2-16:1) ceramide-1 (C26)), EC 2.-.-.-
   ceramide-1 (C26) [Golgi] + 1-phosphatidyl-1D-myo-inositol (1-18:0, 2-16:1) [Golgi membrane] -> inositol-P-ceramide A (C26) [Golgi] + diglyceride (1-18:0, 2-16:1) [Golgi membrane]
   Genes: KEI1 and AUR1

1923. inositol-P-ceramide A (C26) [Golgi] SLIME rxn
   inositol-P-ceramide A (C26) [Golgi] -> 0.922318 inositol-P-ceramide backbone [Golgi] + 0.284483 C18:0 chain [cytoplasm] + 0.396698 C26:0 chain [cytoplasm]

1924. IPC transport
   inositol-P-ceramide A (C26) [Golgi] -> inositol-P-ceramide A (C26) [endoplasmic reticulum]

1925. IPC transport (reversible)
   inositol-P-ceramide A (C26) [endoplasmic reticulum] -> inositol-P-ceramide A (C26) [Golgi]

1926. IPC synthase (PI (1-18:0, 2-16:1) ceramide-2 (C24)), EC 2.-.-.-
   ceramide-2 (C24) [Golgi] + 1-phosphatidyl-1D-myo-inositol (1-18:0, 2-16:1) [Golgi membrane] -> inositol-P-ceramide B (C24) [Golgi] + diglyceride (1-18:0, 2-16:1) [Golgi membrane]
   Genes: KEI1 and AUR1

1927. inositol-P-ceramide B (C24) [Golgi] SLIME rxn
   inositol-P-ceramide B (C24) [Golgi] -> 0.910264 inositol-P-ceramide backbone [Golgi] + 0.284483 C18:0 chain [cytoplasm] + 0.368644 C24:0 chain [cytoplasm]

1928. IPC transport
   inositol-P-ceramide B (C24) [Golgi] -> inositol-P-ceramide B (C24) [endoplasmic reticulum]

1929. IPC transport (reversible)
   inositol-P-ceramide B (C24) [endoplasmic reticulum] -> inositol-P-ceramide B (C24) [Golgi]

1930. IPC synthase (PI (1-18:0, 2-16:1) ceramide-2 (C26)), EC 2.-.-.-
   ceramide-2 (C26) [Golgi] + 1-phosphatidyl-1D-myo-inositol (1-18:0, 2-16:1) [Golgi membrane] -> inositol-P-ceramide B (C26) [Golgi] + diglyceride (1-18:0, 2-16:1) [Golgi membrane]
   Genes: KEI1 and AUR1

1931. inositol-P-ceramide B (C26) [Golgi] SLIME rxn
   inositol-P-ceramide B (C26) [Golgi] -> 0.938317 inositol-P-ceramide backbone [Golgi] + 0.284483 C18:0 chain [cytoplasm] + 0.396698 C26:0 chain [cytoplasm]

1932. IPC transport
   inositol-P-ceramide B (C26) [Golgi] -> inositol-P-ceramide B (C26) [endoplasmic reticulum]

1933. IPC transport (reversible)
   inositol-P-ceramide B (C26) [endoplasmic reticulum] -> inositol-P-ceramide B (C26) [Golgi]

1934. 1-phosphatidyl-1D-myo-inositol (1-18:0, 2-16:1) transport, ER membrane-Golgi membrane (reversible)
   1-phosphatidyl-1D-myo-inositol (1-18:0, 2-16:1) [Golgi membrane] -> 1-phosphatidyl-1D-myo-inositol (1-18:0, 2-16:1) [endoplasmic reticulum membrane]

1935. 1-phosphatidyl-1D-myo-inositol (1-18:0, 2-16:1) transport, ER membrane-vacuolar membrane
   1-phosphatidyl-1D-myo-inositol (1-18:0, 2-16:1) [endoplasmic reticulum membrane] -> 1-phosphatidyl-1D-myo-inositol (1-18:0, 2-16:1) [vacuolar membrane]

1936. 1-phosphatidyl-1D-myo-inositol (1-18:0, 2-16:1) transport, ER membrane-vacuolar membrane (reversible)
   1-phosphatidyl-1D-myo-inositol (1-18:0, 2-16:1) [vacuolar membrane] -> 1-phosphatidyl-1D-myo-inositol (1-18:0, 2-16:1) [endoplasmic reticulum membrane]

1937. 1-phosphatidyl-1D-myo-inositol (1-18:0, 2-16:1) transport, ER membrane-cell envelope
   1-phosphatidyl-1D-myo-inositol (1-18:0, 2-16:1) [endoplasmic reticulum membrane] -> 1-phosphatidyl-1D-myo-inositol (1-18:0, 2-16:1) [cell envelope]

1938. 1-phosphatidyl-1D-myo-inositol (1-18:0, 2-16:1) transport, ER membrane-cell envelope (reversible)
   1-phosphatidyl-1D-myo-inositol (1-18:0, 2-16:1) [cell envelope] -> 1-phosphatidyl-1D-myo-inositol (1-18:0, 2-16:1) [endoplasmic reticulum membrane]

1939. 1-phosphatidyl-1D-myo-inositol (1-18:0, 2-16:1) transport, ER membrane-nucleus
   1-phosphatidyl-1D-myo-inositol (1-18:0, 2-16:1) [endoplasmic reticulum membrane] -> 1-phosphatidyl-1D-myo-inositol (1-18:0, 2-16:1) [nucleus]

1940. 1-phosphatidyl-1D-myo-inositol (1-18:0, 2-16:1) transport, ER membrane-nucleus (reversible)
   1-phosphatidyl-1D-myo-inositol (1-18:0, 2-16:1) [nucleus] -> 1-phosphatidyl-1D-myo-inositol (1-18:0, 2-16:1) [endoplasmic reticulum membrane]

1941. lysoPI acyltransferase (1-18:0, 2-16:1), ER membrane (reversible), EC 2.3.-.-
   CoA + 1-phosphatidyl-1D-myo-inositol (1-18:0, 2-16:1) -> stearoyl-CoA + sn-2-acyl-1-lysophosphatidylinositol (16:1)  (endoplasmic reticulum membrane)
   Genes: CST26

1942. lysoPI acyltransferase (1-18:0, 2-18:1), ER membrane, EC 2.3.-.-
   stearoyl-CoA + sn-2-acyl-1-lysophosphatidylinositol (18:1) -> CoA + 1-phosphatidyl-1D-myo-inositol (1-18:0, 2-18:1)  (endoplasmic reticulum membrane)
   Genes: CST26

1943. 1-phosphatidyl-1D-myo-inositol (1-18:0, 2-18:1) transport, ER membrane-Golgi membrane
   1-phosphatidyl-1D-myo-inositol (1-18:0, 2-18:1) [endoplasmic reticulum membrane] -> 1-phosphatidyl-1D-myo-inositol (1-18:0, 2-18:1) [Golgi membrane]

1944. IPC synthase (PI (1-18:0, 2-18:1) ceramide-1 (C24)), EC 2.-.-.-
   ceramide-1 (C24) [Golgi] + 1-phosphatidyl-1D-myo-inositol (1-18:0, 2-18:1) [Golgi membrane] -> inositol-P-ceramide A (C24) [Golgi] + diglyceride (1-18:0, 2-18:1) [Golgi membrane]
   Genes: KEI1 and AUR1

1945. IPC synthase (PI (1-18:0, 2-18:1) ceramide-1 (C26)), EC 2.-.-.-
   ceramide-1 (C26) [Golgi] + 1-phosphatidyl-1D-myo-inositol (1-18:0, 2-18:1) [Golgi membrane] -> inositol-P-ceramide A (C26) [Golgi] + diglyceride (1-18:0, 2-18:1) [Golgi membrane]
   Genes: KEI1 and AUR1

1946. IPC synthase (PI (1-18:0, 2-18:1) ceramide-2 (C24)), EC 2.-.-.-
   ceramide-2 (C24) [Golgi] + 1-phosphatidyl-1D-myo-inositol (1-18:0, 2-18:1) [Golgi membrane] -> inositol-P-ceramide B (C24) [Golgi] + diglyceride (1-18:0, 2-18:1) [Golgi membrane]
   Genes: KEI1 and AUR1

1947. IPC synthase (PI (1-18:0, 2-18:1) ceramide-2 (C26)), EC 2.-.-.-
   ceramide-2 (C26) [Golgi] + 1-phosphatidyl-1D-myo-inositol (1-18:0, 2-18:1) [Golgi membrane] -> inositol-P-ceramide B (C26) [Golgi] + diglyceride (1-18:0, 2-18:1) [Golgi membrane]
   Genes: KEI1 and AUR1

1948. 1-phosphatidyl-1D-myo-inositol (1-18:0, 2-18:1) transport, ER membrane-Golgi membrane (reversible)
   1-phosphatidyl-1D-myo-inositol (1-18:0, 2-18:1) [Golgi membrane] -> 1-phosphatidyl-1D-myo-inositol (1-18:0, 2-18:1) [endoplasmic reticulum membrane]

1949. 1-phosphatidyl-1D-myo-inositol (1-18:0, 2-18:1) transport, ER membrane-vacuolar membrane
   1-phosphatidyl-1D-myo-inositol (1-18:0, 2-18:1) [endoplasmic reticulum membrane] -> 1-phosphatidyl-1D-myo-inositol (1-18:0, 2-18:1) [vacuolar membrane]

1950. 1-phosphatidyl-1D-myo-inositol (1-18:0, 2-18:1) transport, ER membrane-vacuolar membrane (reversible)
   1-phosphatidyl-1D-myo-inositol (1-18:0, 2-18:1) [vacuolar membrane] -> 1-phosphatidyl-1D-myo-inositol (1-18:0, 2-18:1) [endoplasmic reticulum membrane]

1951. 1-phosphatidyl-1D-myo-inositol (1-18:0, 2-18:1) transport, ER membrane-cell envelope
   1-phosphatidyl-1D-myo-inositol (1-18:0, 2-18:1) [endoplasmic reticulum membrane] -> 1-phosphatidyl-1D-myo-inositol (1-18:0, 2-18:1) [cell envelope]

1952. 1-phosphatidyl-1D-myo-inositol (1-18:0, 2-18:1) transport, ER membrane-cell envelope (reversible)
   1-phosphatidyl-1D-myo-inositol (1-18:0, 2-18:1) [cell envelope] -> 1-phosphatidyl-1D-myo-inositol (1-18:0, 2-18:1) [endoplasmic reticulum membrane]

1953. 1-phosphatidyl-1D-myo-inositol (1-18:0, 2-18:1) transport, ER membrane-nucleus
   1-phosphatidyl-1D-myo-inositol (1-18:0, 2-18:1) [endoplasmic reticulum membrane] -> 1-phosphatidyl-1D-myo-inositol (1-18:0, 2-18:1) [nucleus]

1954. 1-phosphatidyl-1D-myo-inositol (1-18:0, 2-18:1) transport, ER membrane-nucleus (reversible)
   1-phosphatidyl-1D-myo-inositol (1-18:0, 2-18:1) [nucleus] -> 1-phosphatidyl-1D-myo-inositol (1-18:0, 2-18:1) [endoplasmic reticulum membrane]

1955. lysoPI acyltransferase (1-18:0, 2-18:1), ER membrane (reversible), EC 2.3.-.-
   CoA + 1-phosphatidyl-1D-myo-inositol (1-18:0, 2-18:1) -> stearoyl-CoA + sn-2-acyl-1-lysophosphatidylinositol (18:1)  (endoplasmic reticulum membrane)
   Genes: CST26

1956. stearoyl-CoA transport, cytoplasm-ER membrane (reversible)
   stearoyl-CoA [endoplasmic reticulum membrane] -> stearoyl-CoA [cytoplasm]

1957. stearoyl-CoA transport, cytoplasm-ER membrane
   stearoyl-CoA [cytoplasm] -> stearoyl-CoA [endoplasmic reticulum membrane]

1958. stearoyl-CoA transport, cytoplasm-lipid particle
   stearoyl-CoA [cytoplasm] -> stearoyl-CoA [lipid particle]

1959. stearoyl-CoA transport, cytoplasm-lipid particle (reversible)
   stearoyl-CoA [lipid particle] -> stearoyl-CoA [cytoplasm]

1960. sn-2-acyl-1-lysophosphatidylinositol (18:1) [endoplasmic reticulum membrane] SLIME rxn
   sn-2-acyl-1-lysophosphatidylinositol (18:1) [endoplasmic reticulum membrane] -> 0.592621 sn-2-acyl-1-lysophosphatidylinositol backbone [endoplasmic reticulum membrane] + 0.282467 C18:1 chain [cytoplasm]

1961. sn-2-acyl-1-lysophosphatidylinositol transport
   sn-2-acyl-1-lysophosphatidylinositol backbone [endoplasmic reticulum membrane] -> sn-2-acyl-1-lysophosphatidylinositol backbone [cytoplasm]

1962. 1-phosphatidyl-1D-myo-inositol (1-18:0, 2-18:1) transport, cytoplasm-ER membrane (reversible)
   1-phosphatidyl-1D-myo-inositol (1-18:0, 2-18:1) [endoplasmic reticulum membrane] -> 1-phosphatidyl-1D-myo-inositol (1-18:0, 2-18:1) [cytoplasm]

1963. 1-phosphatidyl-1D-myo-inositol (1-18:0, 2-18:1) [cytoplasm] SLIME rxn
   1-phosphatidyl-1D-myo-inositol (1-18:0, 2-18:1) -> 0.865136 1-phosphatidyl-1D-myo-inositol backbone + 0.284483 C18:0 chain + 0.282467 C18:1 chain  (cytoplasm)

1964. 1-phosphatidyl-1D-myo-inositol (1-18:0, 2-18:1) transport, cytoplasm-ER membrane
   1-phosphatidyl-1D-myo-inositol (1-18:0, 2-18:1) [cytoplasm] -> 1-phosphatidyl-1D-myo-inositol (1-18:0, 2-18:1) [endoplasmic reticulum membrane]

1965. sn-2-acyl-1-lysophosphatidylinositol (16:1) [endoplasmic reticulum membrane] SLIME rxn
   sn-2-acyl-1-lysophosphatidylinositol (16:1) [endoplasmic reticulum membrane] -> 0.564567 sn-2-acyl-1-lysophosphatidylinositol backbone [endoplasmic reticulum membrane] + 0.254413 C16:1 chain [cytoplasm]

1966. 1-phosphatidyl-1D-myo-inositol (1-18:0, 2-16:1) transport, cytoplasm-ER membrane (reversible)
   1-phosphatidyl-1D-myo-inositol (1-18:0, 2-16:1) [endoplasmic reticulum membrane] -> 1-phosphatidyl-1D-myo-inositol (1-18:0, 2-16:1) [cytoplasm]

1967. 1-phosphatidyl-1D-myo-inositol (1-18:0, 2-16:1) [cytoplasm] SLIME rxn
   1-phosphatidyl-1D-myo-inositol (1-18:0, 2-16:1) -> 0.837082 1-phosphatidyl-1D-myo-inositol backbone + 0.254413 C16:1 chain + 0.284483 C18:0 chain  (cytoplasm)

1968. 1-phosphatidyl-1D-myo-inositol (1-18:0, 2-16:1) transport, cytoplasm-ER membrane
   1-phosphatidyl-1D-myo-inositol (1-18:0, 2-16:1) [cytoplasm] -> 1-phosphatidyl-1D-myo-inositol (1-18:0, 2-16:1) [endoplasmic reticulum membrane]

1969. PI 3,5-P2 phosphatase (1-16:0, 2-16:1), vacuolar membrane, EC 3.1.3.-
   H2O + 1-phosphatidyl-1D-myo-inositol 3,5-bisphosphate (1-16:0, 2-16:1) -> phosphate + 1-phosphatidyl-1D-myo-inositol 3-phosphate (1-16:0, 2-16:1)  (vacuolar membrane)
   Genes: VAC14 and FIG4

1970. 1-phosphatidyl-1D-myo-inositol 3-phosphate (1-16:0, 2-16:1) transport, vacuolar membrane-ER membrane
   1-phosphatidyl-1D-myo-inositol 3-phosphate (1-16:0, 2-16:1) [vacuolar membrane] -> 1-phosphatidyl-1D-myo-inositol 3-phosphate (1-16:0, 2-16:1) [endoplasmic reticulum membrane]

1971. 1-phosphatidyl-1D-myo-inositol 3-phosphate (1-16:0, 2-16:1) transport, vacuolar membrane-ER membrane (reversible)
   1-phosphatidyl-1D-myo-inositol 3-phosphate (1-16:0, 2-16:1) [endoplasmic reticulum membrane] -> 1-phosphatidyl-1D-myo-inositol 3-phosphate (1-16:0, 2-16:1) [vacuolar membrane]

1972. 1-phosphatidyl-1D-myo-inositol 3-phosphate (1-16:0, 2-16:1) transport, vacuolar membrane-Golgi membrane
   1-phosphatidyl-1D-myo-inositol 3-phosphate (1-16:0, 2-16:1) [vacuolar membrane] -> 1-phosphatidyl-1D-myo-inositol 3-phosphate (1-16:0, 2-16:1) [Golgi membrane]

1973. 1-phosphatidyl-1D-myo-inositol 3-phosphate (1-16:0, 2-16:1) transport, vacuolar membrane-Golgi membrane (reversible)
   1-phosphatidyl-1D-myo-inositol 3-phosphate (1-16:0, 2-16:1) [Golgi membrane] -> 1-phosphatidyl-1D-myo-inositol 3-phosphate (1-16:0, 2-16:1) [vacuolar membrane]

1974. PI 3,5-P2 phosphatase (1-16:1, 2-16:1), vacuolar membrane, EC 3.1.3.-
   H2O + 1-phosphatidyl-1D-myo-inositol 3,5-bisphosphate (1-16:1, 2-16:1) -> phosphate + 1-phosphatidyl-1D-myo-inositol 3-phosphate (1-16:1, 2-16:1)  (vacuolar membrane)
   Genes: VAC14 and FIG4

1975. 1-phosphatidyl-1D-myo-inositol 3-phosphate (1-16:1, 2-16:1) transport, vacuolar membrane-ER membrane
   1-phosphatidyl-1D-myo-inositol 3-phosphate (1-16:1, 2-16:1) [vacuolar membrane] -> 1-phosphatidyl-1D-myo-inositol 3-phosphate (1-16:1, 2-16:1) [endoplasmic reticulum membrane]

1976. 1-phosphatidyl-1D-myo-inositol 3-phosphate (1-16:1, 2-16:1) transport, vacuolar membrane-ER membrane (reversible)
   1-phosphatidyl-1D-myo-inositol 3-phosphate (1-16:1, 2-16:1) [endoplasmic reticulum membrane] -> 1-phosphatidyl-1D-myo-inositol 3-phosphate (1-16:1, 2-16:1) [vacuolar membrane]

1977. 1-phosphatidyl-1D-myo-inositol 3-phosphate (1-16:1, 2-16:1) transport, vacuolar membrane-Golgi membrane
   1-phosphatidyl-1D-myo-inositol 3-phosphate (1-16:1, 2-16:1) [vacuolar membrane] -> 1-phosphatidyl-1D-myo-inositol 3-phosphate (1-16:1, 2-16:1) [Golgi membrane]

1978. 1-phosphatidyl-1D-myo-inositol 3-phosphate (1-16:1, 2-16:1) transport, vacuolar membrane-Golgi membrane (reversible)
   1-phosphatidyl-1D-myo-inositol 3-phosphate (1-16:1, 2-16:1) [Golgi membrane] -> 1-phosphatidyl-1D-myo-inositol 3-phosphate (1-16:1, 2-16:1) [vacuolar membrane]

1979. PI 3,5-P2 phosphatase (1-18:0, 2-16:1), vacuolar membrane, EC 3.1.3.-
   H2O + 1-phosphatidyl-1D-myo-inositol 3,5-bisphosphate (1-18:0, 2-16:1) -> phosphate + 1-phosphatidyl-1D-myo-inositol 3-phosphate (1-18:0, 2-16:1)  (vacuolar membrane)
   Genes: VAC14 and FIG4

1980. 1-phosphatidyl-1D-myo-inositol 3-phosphate (1-18:0, 2-16:1) transport, vacuolar membrane-ER membrane
   1-phosphatidyl-1D-myo-inositol 3-phosphate (1-18:0, 2-16:1) [vacuolar membrane] -> 1-phosphatidyl-1D-myo-inositol 3-phosphate (1-18:0, 2-16:1) [endoplasmic reticulum membrane]

1981. 1-phosphatidyl-1D-myo-inositol 3-phosphate (1-18:0, 2-16:1) transport, vacuolar membrane-ER membrane (reversible)
   1-phosphatidyl-1D-myo-inositol 3-phosphate (1-18:0, 2-16:1) [endoplasmic reticulum membrane] -> 1-phosphatidyl-1D-myo-inositol 3-phosphate (1-18:0, 2-16:1) [vacuolar membrane]